Organism: Calamus simplicifolius
Source: MapMan bin assignment (PLAZA 5.0)

Lysine N-methyltransferase (1):
CALSI_Maker00000617

ATP-dependent activase (2):
CALSI_Maker00018970, CALSI_Maker00014090

Phosphatase (1):
CALSI_Maker00019428

Subgroup 4 (1):
CALSI_Maker00045160

MapMan bin: Photosynthesis > calvin cycle > ribulose-1,5-bisphosphat carboxylase/oxygenase (RuBisCo) activity > RuBisCo regulation
Identifier: 1.2.1.3
Parent bin: Photosynthesis > calvin cycle > ribulose-1,5-bisphosphat carboxylase/oxygenase (RuBisCo) activity
Child terms with annotated genes: Photosynthesis > calvin cycle > ribulose-1,5-bisphosphat carboxylase/oxygenase (RuBisCo) activity > RuBisCo regulation > lysine N-methyltransferase (RbcMT) (1); Photosynthesis > calvin cycle > ribulose-1,5-bisphosphat carboxylase/oxygenase (RuBisCo) activity > RuBisCo regulation > ATP-dependent activase (RCA) (2); Photosynthesis > calvin cycle > ribulose-1,5-bisphosphat carboxylase/oxygenase (RuBisCo) activity > RuBisCo regulation > xylulose-1,5-bisphosphate phosphatase (CbbY) (1); Photosynthesis > calvin cycle > ribulose-1,5-bisphosphat carboxylase/oxygenase (RuBisCo) activity > RuBisCo regulation > carboxy-D-arabinitol-1-phosphatase (CA1PP) (1)
